Regulon: Rsa1.0_01742.1_g00005.1 targets
Species: Raphanus sativus
Database: PlantRegMap
Method: promoter motif matches that lie in conserved elements or pass the FunTFBS conservation filter

Targets with a functional binding site (FunTFBS) (71):
Rsa1.0_00387.1_g00043.1, Rsa1.0_03069.1_g00004.1, Rsa1.0_00166.1_g00016.1, Rsa1.0_00192.1_g00039.1, Rsa1.0_00325.1_g00014.1, Rsa1.0_02422.1_g00009.1, Rsa1.0_00959.1_g00005.1, Rsa1.0_00336.1_g00004.1, Rsa1.0_00820.1_g00010.1, Rsa1.0_01189.1_g00007.1, Rsa1.0_00758.1_g00011.1, Rsa1.0_00589.1_g00028.1, Rsa1.0_00314.1_g00007.1, Rsa1.0_00019.1_g00037.1, Rsa1.0_02107.1_g00003.1, Rsa1.0_03290.1_g00005.1, Rsa1.0_02467.1_g00005.1, Rsa1.0_05596.1_g00002.1, Rsa1.0_00422.1_g00015.1, Rsa1.0_03290.1_g00006.1, Rsa1.0_05545.1_g00004.1, Rsa1.0_00632.1_g00013.1, Rsa1.0_00039.1_g00018.1, Rsa1.0_00889.1_g00003.1, Rsa1.0_01836.1_g00005.1,
Rsa1.0_00008.1_g00071.1, Rsa1.0_05596.1_g00003.1, Rsa1.0_00164.1_g00015.1, Rsa1.0_02916.1_g00002.1, Rsa1.0_00758.1_g00012.1, Rsa1.0_00309.1_g00001.1, Rsa1.0_04394.1_g00002.1, Rsa1.0_00566.1_g00017.1, Rsa1.0_01067.1_g00001.1, Rsa1.0_02642.1_g00004.1, Rsa1.0_05110.1_g00001.1, Rsa1.0_02798.1_g00005.1, Rsa1.0_05882.1_g00002.1, Rsa1.0_01847.1_g00004.1, Rsa1.0_00776.1_g00009.1, Rsa1.0_00271.1_g00003.1, Rsa1.0_00012.1_g00009.1, Rsa1.0_00127.1_g00028.1, Rsa1.0_00748.1_g00015.1, Rsa1.0_01581.1_g00006.1, Rsa1.0_01450.1_g00003.1, Rsa1.0_01270.1_g00004.1, Rsa1.0_00237.1_g00039.1, Rsa1.0_06604.1_g00002.1, Rsa1.0_00910.1_g00005.1,
Rsa1.0_00008.1_g00062.1, Rsa1.0_01685.1_g00007.1, Rsa1.0_03962.1_g00004.1, Rsa1.0_00748.1_g00014.1, Rsa1.0_03540.1_g00003.1, Rsa1.0_01179.1_g00004.1, Rsa1.0_01692.1_g00001.1, Rsa1.0_00689.1_g00004.1, Rsa1.0_06864.1_g00001.1, Rsa1.0_00498.1_g00010.1, Rsa1.0_00017.1_g00115.1, Rsa1.0_00345.1_g00001.1, Rsa1.0_03302.1_g00003.1, Rsa1.0_00252.1_g00005.1, Rsa1.0_00033.1_g00042.1, Rsa1.0_00157.1_g00014.1, Rsa1.0_00064.1_g00039.1, Rsa1.0_01081.1_g00008.1, Rsa1.0_01060.1_g00010.1, Rsa1.0_00848.1_g00008.1, Rsa1.0_01877.1_g00007.1

Targets with a motif in a conserved element (250):
Rsa1.0_01654.1_g00003.1, Rsa1.0_00205.1_g00044.1, Rsa1.0_00123.1_g00021.1, Rsa1.0_00837.1_g00002.1, Rsa1.0_01104.1_g00005.1, Rsa1.0_00065.1_g00061.1, Rsa1.0_00245.1_g00009.1, Rsa1.0_01201.1_g00002.1, Rsa1.0_04383.1_g00003.1, Rsa1.0_01281.1_g00014.1, Rsa1.0_05695.1_g00001.1, Rsa1.0_02625.1_g00003.1, Rsa1.0_01794.1_g00003.1, Rsa1.0_00959.1_g00012.1, Rsa1.0_06455.1_g00003.1, Rsa1.0_01783.1_g00008.1, Rsa1.0_01753.1_g00003.1, Rsa1.0_00224.1_g00028.1, Rsa1.0_03014.1_g00001.1, Rsa1.0_04848.1_g00004.1, Rsa1.0_02806.1_g00002.1, Rsa1.0_03170.1_g00002.1, Rsa1.0_00821.1_g00002.1, Rsa1.0_02949.1_g00007.1, Rsa1.0_00890.1_g00009.1,
Rsa1.0_00577.1_g00028.1, Rsa1.0_00920.1_g00023.1, Rsa1.0_01182.1_g00012.1, Rsa1.0_00071.1_g00056.1, Rsa1.0_00236.1_g00024.1, Rsa1.0_00012.1_g00016.1, Rsa1.0_00275.1_g00013.1, Rsa1.0_00425.1_g00026.1, Rsa1.0_01329.1_g00001.1, Rsa1.0_00825.1_g00018.1, Rsa1.0_03912.1_g00006.1, Rsa1.0_00472.1_g00031.1, Rsa1.0_01839.1_g00007.1, Rsa1.0_03306.1_g00003.1, Rsa1.0_02911.1_g00010.1, Rsa1.0_00254.1_g00017.1, Rsa1.0_04422.1_g00003.1, Rsa1.0_03424.1_g00002.1, Rsa1.0_00108.1_g00057.1, Rsa1.0_00464.1_g00011.1, Rsa1.0_01281.1_g00015.1, Rsa1.0_00305.1_g00016.1, Rsa1.0_00835.1_g00017.1, Rsa1.0_00212.1_g00005.1, Rsa1.0_01595.1_g00007.1,
Rsa1.0_00990.1_g00012.1, Rsa1.0_00655.1_g00015.1, Rsa1.0_00736.1_g00011.1, Rsa1.0_00060.1_g00054.1, Rsa1.0_02173.1_g00002.1, Rsa1.0_00198.1_g00029.1, Rsa1.0_00740.1_g00003.1, Rsa1.0_02865.1_g00003.1, Rsa1.0_06173.1_g00001.1, Rsa1.0_00340.1_g00034.1, Rsa1.0_02915.1_g00001.1, Rsa1.0_00821.1_g00003.1, Rsa1.0_01126.1_g00015.1, Rsa1.0_00464.1_g00012.1, Rsa1.0_00108.1_g00056.1, Rsa1.0_05623.1_g00003.1, Rsa1.0_01197.1_g00006.1, Rsa1.0_00241.1_g00012.1, Rsa1.0_00806.1_g00007.1, Rsa1.0_01435.1_g00004.1, Rsa1.0_03610.1_g00002.1, Rsa1.0_02625.1_g00004.1, Rsa1.0_00302.1_g00022.1, Rsa1.0_00018.1_g00025.1, Rsa1.0_05106.1_g00002.1,
Rsa1.0_00468.1_g00008.1, Rsa1.0_04369.1_g00005.1, Rsa1.0_00424.1_g00004.1, Rsa1.0_01983.1_g00003.1, Rsa1.0_00202.1_g00015.1, Rsa1.0_01346.1_g00001.1, Rsa1.0_03912.1_g00005.1, Rsa1.0_04210.1_g00002.1, Rsa1.0_00638.1_g00003.1, Rsa1.0_00254.1_g00011.1, Rsa1.0_00417.1_g00032.1, Rsa1.0_01976.1_g00009.1, Rsa1.0_03962.1_g00003.1, Rsa1.0_00541.1_g00006.1, Rsa1.0_04510.1_g00003.1, Rsa1.0_00064.1_g00035.1, Rsa1.0_00024.1_g00009.1, Rsa1.0_00367.1_g00001.1, Rsa1.0_04601.1_g00002.1, Rsa1.0_00218.1_g00010.1, Rsa1.0_00675.1_g00017.1, Rsa1.0_04565.1_g00001.1, Rsa1.0_00049.1_g00007.1, Rsa1.0_00961.1_g00012.1, Rsa1.0_02650.1_g00006.1,
Rsa1.0_01221.1_g00005.1, Rsa1.0_00782.1_g00019.1, Rsa1.0_00221.1_g00017.1, Rsa1.0_00760.1_g00002.1, Rsa1.0_00626.1_g00010.1, Rsa1.0_00285.1_g00003.1, Rsa1.0_03631.1_g00003.1, Rsa1.0_00067.1_g00026.1, Rsa1.0_00582.1_g00010.1, Rsa1.0_00487.1_g00007.1, Rsa1.0_00867.1_g00005.1, Rsa1.0_02165.1_g00006.1, Rsa1.0_03631.1_g00002.1, Rsa1.0_00492.1_g00012.1, Rsa1.0_01696.1_g00005.1, Rsa1.0_01559.1_g00011.1, Rsa1.0_06196.1_g00001.1, Rsa1.0_00907.1_g00009.1, Rsa1.0_00244.1_g00008.1, Rsa1.0_00218.1_g00038.1, Rsa1.0_03674.1_g00004.1, Rsa1.0_00915.1_g00006.1, Rsa1.0_05473.1_g00003.1, Rsa1.0_02888.1_g00009.1, Rsa1.0_04249.1_g00005.1,
Rsa1.0_00911.1_g00003.1, Rsa1.0_00017.1_g00086.1, Rsa1.0_03106.1_g00002.1, Rsa1.0_00959.1_g00002.1, Rsa1.0_00168.1_g00027.1, Rsa1.0_00675.1_g00012.1, Rsa1.0_00321.1_g00019.1, Rsa1.0_02253.1_g00009.1, Rsa1.0_01409.1_g00003.1, Rsa1.0_04210.1_g00001.1, Rsa1.0_01075.1_g00004.1, Rsa1.0_00419.1_g00010.1, Rsa1.0_02020.1_g00020.1, Rsa1.0_05964.1_g00003.1, Rsa1.0_00049.1_g00015.1, Rsa1.0_00489.1_g00003.1, Rsa1.0_02176.1_g00004.1, Rsa1.0_00594.1_g00004.1, Rsa1.0_00468.1_g00007.1, Rsa1.0_02108.1_g00005.1, Rsa1.0_04500.1_g00002.1, Rsa1.0_02848.1_g00006.1, Rsa1.0_00104.1_g00036.1, Rsa1.0_02070.1_g00009.1, Rsa1.0_05177.1_g00001.1,
Rsa1.0_00196.1_g00001.1, Rsa1.0_03561.1_g00005.1, Rsa1.0_00720.1_g00009.1, Rsa1.0_00018.1_g00026.1, Rsa1.0_00679.1_g00002.1, Rsa1.0_02244.1_g00004.1, Rsa1.0_02141.1_g00005.1, Rsa1.0_01519.1_g00003.1, Rsa1.0_00004.1_g00019.1, Rsa1.0_07011.1_g00001.1, Rsa1.0_00224.1_g00008.1, Rsa1.0_01827.1_g00005.1, Rsa1.0_00050.1_g00007.1, Rsa1.0_00005.1_g00063.1, Rsa1.0_05427.1_g00001.1, Rsa1.0_04600.1_g00006.1, Rsa1.0_01229.1_g00005.1, Rsa1.0_01266.1_g00009.1, Rsa1.0_00286.1_g00007.1, Rsa1.0_00261.1_g00007.1, Rsa1.0_04250.1_g00003.1, Rsa1.0_01769.1_g00005.1, Rsa1.0_01184.1_g00006.1, Rsa1.0_00041.1_g00008.1, Rsa1.0_02734.1_g00001.1,
Rsa1.0_00855.1_g00007.1, Rsa1.0_03074.1_g00007.1, Rsa1.0_04261.1_g00001.1, Rsa1.0_01197.1_g00005.1, Rsa1.0_00223.1_g00001.1, Rsa1.0_04708.1_g00001.1, Rsa1.0_00224.1_g00021.1, Rsa1.0_03191.1_g00007.1, Rsa1.0_01126.1_g00016.1, Rsa1.0_04590.1_g00002.1, Rsa1.0_00385.1_g00019.1, Rsa1.0_03311.1_g00001.1, Rsa1.0_03046.1_g00005.1, Rsa1.0_00661.1_g00027.1, Rsa1.0_00810.1_g00011.1, Rsa1.0_00108.1_g00022.1, Rsa1.0_03391.1_g00001.1, Rsa1.0_00363.1_g00012.1, Rsa1.0_00929.1_g00009.1, Rsa1.0_00198.1_g00030.1, Rsa1.0_00626.1_g00011.1, Rsa1.0_04545.1_g00001.1, Rsa1.0_00306.1_g00012.1, Rsa1.0_00050.1_g00008.1, Rsa1.0_04934.1_g00002.1,
Rsa1.0_00372.1_g00009.1, Rsa1.0_04732.1_g00001.1, Rsa1.0_00003.1_g00013.1, Rsa1.0_00404.1_g00016.1, Rsa1.0_00202.1_g00014.1, Rsa1.0_00275.1_g00012.1, Rsa1.0_05398.1_g00003.1, Rsa1.0_04383.1_g00002.1, Rsa1.0_01206.1_g00011.1, Rsa1.0_04515.1_g00002.1, Rsa1.0_00533.1_g00017.1, Rsa1.0_01987.1_g00002.1, Rsa1.0_00106.1_g00005.1, Rsa1.0_00154.1_g00025.1, Rsa1.0_03944.1_g00002.1, Rsa1.0_01104.1_g00006.1, Rsa1.0_00758.1_g00015.1, Rsa1.0_00677.1_g00013.1, Rsa1.0_00370.1_g00003.1, Rsa1.0_00740.1_g00004.1, Rsa1.0_01485.1_g00004.1, Rsa1.0_01142.1_g00008.1, Rsa1.0_00161.1_g00022.1, Rsa1.0_00310.1_g00005.1, Rsa1.0_00524.1_g00003.1,
Rsa1.0_00138.1_g00012.1, Rsa1.0_00043.1_g00026.1, Rsa1.0_02421.1_g00001.1, Rsa1.0_02478.1_g00001.1, Rsa1.0_04617.1_g00002.1, Rsa1.0_05166.1_g00004.1, Rsa1.0_02400.1_g00007.1, Rsa1.0_01587.1_g00005.1, Rsa1.0_02340.1_g00008.1, Rsa1.0_06106.1_g00002.1, Rsa1.0_01803.1_g00015.1, Rsa1.0_00036.1_g00022.1, Rsa1.0_00841.1_g00004.1, Rsa1.0_03282.1_g00005.1, Rsa1.0_00007.1_g00025.1, Rsa1.0_00411.1_g00010.1, Rsa1.0_03424.1_g00004.1, Rsa1.0_00385.1_g00020.1, Rsa1.0_01587.1_g00006.1, Rsa1.0_00197.1_g00016.1, Rsa1.0_01029.1_g00010.1, Rsa1.0_03424.1_g00001.1, Rsa1.0_00672.1_g00008.1, Rsa1.0_01531.1_g00009.1, Rsa1.0_04464.1_g00005.1
